Lipopolysaccharide Biosynthesis / Recycling in Microbulbifer mangrovi DD 13
Subsystem of EMBL GEMs Microbulbifer mangrovi DD 13, a genome-scale metabolic model of Microbulbifer mangrovi DD 13. It holds 19 reactions and 16 genes.
The model file names no subsystems; reactions are grouped by the subsystem or pathway that their identifiers have in BiGG, VMH, KEGG or MetaCyc, so a group may be only a fragment of its pathway.

reaction | equation | compartment | EC | gene rule | PMID
KDOPS: 3-deoxy -D-manno-octulosonic -acid 8-phosphate synthase | D-Arabinose 5-phosphate + H2O + Phosphoenolpyruvate => 3-Deoxy-D-manno-octulosonate 8-phosphate + Phosphate | cytosol | 2.5.1.55 | WP_078083437.1 | -
KDOPP: 3-deoxy-manno-octulosonate-8-phosphatase | H2O + 3-Deoxy-D-manno-octulosonate 8-phosphate => 3-Deoxy-D-manno-2-octulosonate + Phosphate | cytosol | 3.1.3.45 | WP_078085757.1 | -
KDOCT2: 3-deoxy-manno-octulosonate cytidylyltransferase | CTP + 3-Deoxy-D-manno-2-octulosonate => CMP-3-deoxy-D-manno-octulosonate + Diphosphate | cytosol | 2.7.7.38 | WP_078085582.1 | -
MOAT: 3-deoxy-D-manno-octulosonic acid transferase | CMP-3-deoxy-D-manno-octulosonate + 2,3,2'3'-Tetrakis(beta-hydroxymyristoyl)-D-glucosaminyl-1,6-beta-D-glucosamine 1,4'-bisphosphate => CMP + H+ + KDO-lipid IV(A) | cytosol | 2.4.99.12 | WP_078084539.1 | -
MOAT2: 3-deoxy-D-manno-octulosonic acid transferase | CMP-3-deoxy-D-manno-octulosonate + KDO-lipid IV(A) => CMP + H+ + KDO(2)-lipid IV(A) | cytosol | 2.4.99.13 | WP_078084539.1 | -
EDTXS1: Endotoxin Synthesis (lauroyl transferase) | Dodecanoyl-ACP (n-C12:0ACP) + KDO(2)-lipid IV(A) => Acyl carrier protein + KDO(2)-lipid IV(A) with laurate | cytosol | 2.3.1.241 | WP_078083903.1 | -
UAGAAT: UDP-N-acetylglucosamine acyltransferase | (R)-3-Hydroxytetradecanoyl-[acyl-carrier protein] + UDP-N-acetyl-D-glucosamine <=> Acyl carrier protein + UDP-3-O-(3-hydroxytetradecanoyl)-N-acetylglucosamine | cytosol | 2.3.1.129 | WP_078084815.1 or (WP_010130751.1 and WP_078084815.1) | -
UHGADA: UDP-3-O-acetylglucosamine deacetylase | H2O + UDP-3-O-(3-hydroxytetradecanoyl)-N-acetylglucosamine => Acetate + UDP-3-O-(3-hydroxytetradecanoyl)-D-glucosamine | cytosol | 3.5.1.108 | WP_066966379.1 | -
U23GAAT: UDP-3-O-(3-hydroxymyristoyl)glucosamine acyltransferase | (R)-3-Hydroxytetradecanoyl-[acyl-carrier protein] + UDP-3-O-(3-hydroxytetradecanoyl)-D-glucosamine => Acyl carrier protein + H+ + UDP-2,3-bis(3-hydroxytetradecanoyl)glucosamine | cytosol | 2.3.1.191 | WP_078084817.1 | -
LPADSS: Lipid A disaccaride synthase | 2,3-Bis(3-hydroxytetradecanoyl)-beta-D-glucosaminyl 1-phosphate + UDP-2,3-bis(3-hydroxytetradecanoyl)glucosamine => H+ + Lipid A Disaccharide + UDP | cytosol | 2.4.1.182 | WP_078084814.1 | -
TDSK: Tetraacyldisaccharide 4'kinase | ATP + Lipid A Disaccharide => ADP + H+ + 2,3,2'3'-Tetrakis(beta-hydroxymyristoyl)-D-glucosaminyl-1,6-beta-D-glucosamine 1,4'-bisphosphate | cytosol | 2.7.1.130 | WP_078085583.1 | -
USHD: UDP-sugar hydrolase | H2O + UDP-2,3-bis(3-hydroxytetradecanoyl)glucosamine => 2 H+ + 2,3-Bis(3-hydroxytetradecanoyl)-beta-D-glucosaminyl 1-phosphate + UMP | cytosol | 3.6.1.54 | WP_078082997.1 or WP_078083738.1 or WP_078086074.1 | -
EDTXS2: Endotoxin Synthesis (myristoyl transferase) | KDO(2)-lipid IV(A) with laurate + Myristoyl-ACP (n-C14:0ACP) => Acyl carrier protein + KDO(2)-lipid (A) | cytosol | 2.3.1.243 | - | -
LIPAabcpp: Lipid A transport via ABC system (periplasm) | ATP [cytosol] + H2O [cytosol] + KDO(2)-lipid (A) [cytosol] => ADP [cytosol] + H+ [cytosol] + Phosphate [cytosol] + KDO(2)-lipid (A) [periplasm] | several | - | WP_078083407.1 or WP_078084043.1 | -
LIPAtex: Lipid A transport via vector (periplasm to extracellular) | KDO(2)-lipid (A) [periplasm] => KDO(2)-lipid (A) [extracellular space] | several | - | - | -
OGLT: Galactosyltransferase LPS O antigen biosynthesis | Undecaprenyl phosphate + UDPgalactose => UMP + Undecaprenyl-diphosphate-galactose | cytosol | - | - | -
ORLT: Rhamnosyl transferase LPS O antigen biosynthesis | DTDP-L-rhamnose + Undecaprenyl-diphosphate-galactose => DTDP + H+ + Undecaprenyl-diphosphate-galactose-rhamnose | cytosol | - | - | -
OMLT: Mannosyl transferase LPS O antigen biosynthesis | GDP-D-mannose + Undecaprenyl-diphosphate-galactose-rhamnose => GDP + H+ + Undecaprenyl-diphosphate-galactose-rhamnose-mannose | cytosol | - | - | -
OALT: Abequosyl transferase LPS O antigen biosynthesis | Undecaprenyl-diphosphate-galactose-rhamnose-mannose + CDP-abequose => CDP + H+ + Undecaprenyl diphosphate galactose-rhamnose-mannose-abequose | cytosol | - | - | -

Genes: WP_078083903.1, WP_078085582.1, WP_078085757.1, WP_078083437.1, WP_078083407.1, WP_078084043.1, WP_078084814.1, WP_078084539.1, WP_078085583.1, WP_078084817.1, WP_078084815.1, WP_010130751.1, WP_066966379.1, WP_078082997.1, WP_078083738.1, WP_078086074.1